Linoleic acid metabolism - Purpureocillium lilacinum
KEGG pathway plj00591
Organism: Purpureocillium lilacinum (Eukaryotes > Fungi > Ascomycetes > Sordariomycetes)
The steps and any description are KEGG's general ones. This genome's genes are matched to them by orthology.
Class: Metabolism > Lipid metabolism

[Reactions]
- Phosphatidylcholine => Linoleate. Phosphatidylcholine + H2O <=> 1-Acyl-sn-glycero-3-phosphocholine + Linoleate (R07064, EC 3.1.1.4). Catalysed by TAG lipase / steryl ester hydrolase / phospholipase A2 / LPA acyltransferase: PLICBS_008785 (28889793); cytosolic phospholipase A2: PLICBS_001158 (28882810).
- Linoleate => (8E,10R,12Z)-10-Hydroperoxy-8,12-octadecadienoate. Linoleate + Oxygen <=> (8E,10R,12Z)-10-Hydroperoxy-8,12-octadecadienoate (R09811, EC 1.13.11.62). Catalysed by linoleate 10R-lipoxygenase: PLICBS_005257 (28883975).
